# Acarbose and validamycin biosynthesis - Herbiconiux sp. L3-i23
KEGG pathway heh00525
Organism: Herbiconiux sp. L3-i23 (Prokaryotes > Bacteria > Actinomycetota > Herbiconiux)
The steps and any description are KEGG's general ones. This genome's genes are matched to them by orthology.
Class: Metabolism > Biosynthesis of other secondary metabolites

Reactions
* D-Glucose 1-phosphate => dTDP-glucose. dTTP + D-Glucose 1-phosphate <=> Diphosphate + dTDP-glucose (R02328, EC 2.7.7.24). Catalysed by glucose-1-phosphate thymidylyltransferase: L3i23_04090.
* dTDP-glucose => dTDP-4-oxo-6-deoxy-D-glucose. dTDP-glucose <=> dTDP-4-oxo-6-deoxy-D-glucose + H2O (R06513, EC 4.2.1.46). Catalysed by dTDP-glucose 4,6-dehydratase: L3i23_04100.
